Organism: Homo sapiens

Components:
- TPT1 (Translationally-controlled tumor protein, UniProt P13693)
- NHSL2 (NHS-like protein 2, UniProt Q5HYW2)

hu.MAP: huMAP3_05516.1
Evidence: machine learning method evidence used in automatic assertion (ECO:0008004)

Complex: Predicted complex NHSL2-TPT1
Complex Portal accession: CPX-24516